Carbohydrate-active enzymes of one genome, by CAZy family (locus or protein name [GenBank protein]).
Glycoside Hydrolases (GH) in 59 proteins; GlycosylTransferases (GT) in 43 proteins; Carbohydrate Esterases (CE) in 4 proteins; Carbohydrate-Binding Modules (CBM) in 9 proteins

GH1
  R2X23_05180 [WOR26096.1]
  R2X23_00215 [WOR25169.1]
  R2X23_04255 (BglA) [WOR25920.1]
  R2X23_06390 [WOR26310.1]
GH2
  R2X23_18360 [WOR24152.1]
  R2X23_03010 (EbgA) [WOR25687.1]
GH3
  R2X23_08045 (BglX) [WOR26616.1]
  R2X23_14335 (NagZ) [WOR23408.1]
GH4
  R2X23_21650 (MelA) [WOR24763.1]
  R2X23_06265 [WOR26286.1]
  R2X23_21100 [WOR24664.1]
  R2X23_13310 [WOR23225.1]
  R2X23_00070 [WOR25140.1]
GH13
  R2X23_20985 (TreC) [WOR24642.1]
  R2X23_11120 [WOR27177.1]
  R2X23_02990 [WOR25683.1]
  R2X23_09095 (AmyA) [WOR26812.1]
  R2X23_21010 [WOR24646.1]
  R2X23_00685 (MalS) [WOR25258.1]
GH18
  R2X23_20040 [WOR24466.1]
  R2X23_13515 [WOR23262.1]
GH23
  R2X23_03940 (MltC) [WOR25858.1]
  R2X23_06025 (MltF) [WOR26241.1]
  R2X23_09900 (EmtA) [WOR26961.1]
  R2X23_03895 (fragment) [WOR27360.1]
  R2X23_20215 (SltY) [WOR24499.1]
  R2X23_14095 [WOR23363.1]
GH23+CBM50+CBM50
  R2X23_19060 (MltD) [WOR24284.1]
GH24
  R2X23_10620 [WOR27415.1]
  R2X23_00955 [WOR25309.1]
GH31
  R2X23_00305 (YicI) [WOR25186.1]
  R2X23_22970 [WOR24995.1]
GH32
  R2X23_10115 [WOR26999.1]
GH36
  R2X23_19485 [WOR24360.1]
GH37
  R2X23_00970 [WOR25312.1]
  R2X23_09945 [WOR26969.1]
GH38
  R2X23_22770 [WOR24957.1]
  R2X23_21005 [WOR24645.1]
GH43
  R2X23_19545 [WOR24370.1]
GH65
  R2X23_11155 [WOR27184.1]
GH73
  R2X23_14575 (FlgJ) [WOR23452.1]
GH77
  R2X23_01460 (MalQ) [WOR25401.1]
GH78
  R2X23_09535 [WOR26892.1]
GH91
  R2X23_10120 [WOR27000.1]
GH102
  R2X23_04610 (MltA) [WOR25984.1]
GH103
  R2X23_05255 (MltB) [WOR26110.1]
GH105
  R2X23_09560 [WOR26896.1]
GH130
  R2X23_02995 [WOR25684.1]
GH186
  R2X23_14730 (MdoG) [WOR27464.1]
  R2X23_11465 [WOR27240.1]
GHnc
  R2X23_23865 [WOR27581.1]
  R2X23_00120 [WOR25150.1]
  R2X23_00690 [WOR25259.1]
  R2X23_25445 [WOR27679.1]
  R2X23_14500 (YceG) [WOR23437.1]
GT2
  R2X23_01155 [WOR25347.1]
  R2X23_00525 [WOR25227.1]
  R2X23_14725 (MdoH) [WOR23480.1]
  R2X23_08400 (WcaA) [WOR26684.1]
  R2X23_05560 [WOR26165.1]
  R2X23_07430 (ArnC) [WOR26500.1]
  R2X23_08420 (WcaE) [WOR26688.1]
GT2+GT25
  R2X23_18860 [WOR24246.1]
GT4
  R2X23_04355 (TviE) [WOR25938.1]
  R2X23_08540 [WOR26712.1]
  R2X23_05570 [WOR26167.1]
  R2X23_08470 (WcaL) [WOR26698.1]
  R2X23_08535 [WOR26711.1]
  R2X23_08445 [WOR26693.1]
  R2X23_00480 [WOR25219.1]
  R2X23_05565 [WOR26166.1]
  R2X23_00460 [WOR25216.1]
GT5
  R2X23_01420 (GlgA) [WOR25394.1]
GT8
  R2X23_00475 [WOR25218.1]
  R2X23_00470 (WaaO) [WOR27527.1]
GT9
  R2X23_00490 (RfaC) [WOR25220.1]
  R2X23_00455 (RfaQ) [WOR25215.1]
  R2X23_00495 (RfaF) [WOR25221.1]
GT19
  R2X23_19210 (LpxB) [WOR24307.1]
GT20
  R2X23_09450 (OtsA) [WOR26876.1]
GT26
  R2X23_23355 (WecG) [WOR25055.1]
GT28
  R2X23_19645 (MurG) [WOR24390.1]
GT30
  R2X23_00450 (WaaA) [WOR25214.1]
GT35
  R2X23_01425 (GlgP) [WOR25395.1]
  R2X23_01455 (MalP) [WOR25400.1]
GT51
  R2X23_01560 (MrcA) [WOR25421.1]
  R2X23_06285 (PbpC) [WOR26289.1]
  R2X23_02415 (MtgA) [WOR25576.1]
  R2X23_19370 (MrcB) [WOR24338.1]
GT56
  R2X23_23365 [WOR25057.1]
GT83
  R2X23_07415 (ArnT) [WOR26497.1]
GT119
  R2X23_19650 (FtsW) [WOR24391.1]
  R2X23_16800 (MrdB) [WOR23858.1]
GT120
  R2X23_23360 (WzyE) [WOR25056.1]
GT121
  R2X23_00485 (RfaL) [WOR27528.1]
GT136
  R2X23_08545 [WOR26713.1]
GTnc
  R2X23_08410 (WcaC) [WOR26686.1]
CE8
  R2X23_16040 [WOR23724.1]
CE9
  R2X23_06860 [WOR26395.1]
  R2X23_16640 (NagA) [WOR23833.1]
CE11
  R2X23_19615 (LpxC) [WOR24384.1]
CBM5+CBM5+GH18
  R2X23_22460 [WOR24898.1]
CBM34+GH13
  R2X23_18035 (MalZ) [WOR24091.1]
CBM48+GH13
  R2X23_01410 (GlgX) [WOR25392.1]
  R2X23_01405 (GlgB) [WOR25391.1]
CBM50
  R2X23_05440 (LysM) [WOR26142.1]
  R2X23_04325 (ActS) [WOR25933.1]
  R2X23_13870 (MepM) [WOR23326.1]
  R2X23_04990 (NlpD) [WOR26058.1]

Together, these records describe Citrobacter braakii F418.